Organism: Rhodobacter capsulatus SB 1003. Proteins placed by automatic annotation (unreviewed entries).

Sub-pathway: UDP from UMP (UMPK route)
Step 1 of 1: UMP kinase (EC 2.7.4.22). Genes: pyrH (RCAP_rcc01625, D5ATT1)
  UMP + ATP = UDP + ADP [RHEA:24400]

Sub-pathway: CTP from UDP
Step 2 of 2: CTP synthase (glutamine hydrolyzing) (EC 6.3.4.2). Genes: pyrG (RCAP_rcc00750, D5APE3)
  UTP + L-glutamine + ATP + H2O = CTP + L-glutamate + ADP + phosphate + 2 H(+) [RHEA:26426]
  UTP + NH4(+) + ATP = CTP + ADP + phosphate + 2 H(+) [RHEA:16597]
  L-glutamine + H2O = L-glutamate + NH4(+) [RHEA:15889]

Pathway: CTP biosynthesis via de novo pathway (pyrimidine metabolism) in Rhodobacter capsulatus SB 1003.
